Organism: Gossypium armourianum. Proteins placed by automatic annotation (unreviewed entries).

Other members. Genes: Goarm_002584 (A0A7J9K8J3)

Pathway: urea degradation (nitrogen metabolism) in Gossypium armourianum.
